One subsystem of Gut microbiome atlas model msp_0957, a genome-scale metabolic model of unclassified Ruminococcaceae (metagenomic species pangenome msp_0957): 3 reactions.
The model file names no subsystems; reactions are grouped by the subsystem or pathway that their identifiers have in BiGG, VMH, KEGG or MetaCyc, so a group may be only a fragment of its pathway.

- Phosphate + Acetyl-CoA + H+ <-> CoA + Acetylphosphate in the cytosol. Acetyl-CoA:orthophosphate acetyltransferase (EC 2.3.1.8), no gene assigned.
- ADP + Acetylphosphate -> ATP + Acetate + H+ in the cytosol. ATP:acetate phosphotransferase (EC 2.7.2.1, 2.7.2.15), no gene assigned.
- H2O + NAD + 3-Sulfinoalanine -> NADH + H+ + L-Cysteate in the cytosol. rxn01758, no gene assigned.

Subsystem: Taurine and hypotaurine metabolism